Menaquinone biosynthesis in Allomesorhizobium camelthorni

Class: Quinol/quinone metabolism. Proteins placed by automatic annotation (unreviewed entries).

Sub-pathway: menaquinol from 1,4-dihydroxy-2-naphthoate
Step 2 of 2: demethylmenaquinone methyltransferase (EC 2.1.1.163); 2-methoxy-6-polyprenyl-1,4-benzoquinol methylase (EC 2.1.1.201). Genes: ubiE (G6N73_21215, A0A6G4WFX0)
  a 2-demethylmenaquinol + S-adenosyl-L-methionine = a menaquinol + S-adenosyl-L-homocysteine + H(+) [RHEA:42640]
  a 2-methoxy-6-(all-trans-polyprenyl)benzene-1,4-diol + S-adenosyl-L-methionine = a 5-methoxy-2-methyl-3-(all-trans-polyprenyl)benzene-1,4-diol + S-adenosyl-L-homocysteine + H(+) [RHEA:28286]
